# Glycerolipid metabolism - Dysgonomonas sp. HDW5A
KEGG pathway dys00561
Organism: Dysgonomonas sp. HDW5A (Prokaryotes > Bacteria > Bacteroidota > Dysgonomonas)
The steps and any description are KEGG's general ones. This genome's genes are matched to them by orthology.
Class: Metabolism > Lipid metabolism

## Reactions
* 1-Acyl-sn-glycerol 3-phosphate => Phosphatidate. Phosphatidate + CoA <=> 1-Acyl-sn-glycerol 3-phosphate + Acyl-CoA (R02241, EC 2.3.1.51). Catalysed by 1-acyl-sn-glycerol-3-phosphate acyltransferase: G7050_00530, G7050_04480, G7050_15255.
* 1,2-Diacyl-sn-glycerol => Phosphatidate. ATP + 1,2-Diacyl-sn-glycerol <=> ADP + Phosphatidate (R02240, EC 2.7.1.107). Catalysed by diacylglycerol kinase (ATP): G7050_12430.
* Digalactosyl-diacylglycerol => 1,2-Diacyl-3-beta-D-galactosyl-sn-glycerol. Digalactosyl-diacylglycerol + H2O <=> 1,2-Diacyl-3-beta-D-galactosyl-sn-glycerol + D-Galactose (R04470, EC 3.2.1.22). Catalysed by alpha-galactosidase: G7050_00410.
* D-Glycerate => 2-Phospho-D-glycerate. D-Glycerate + ATP <=> 2-Phospho-D-glycerate + ADP (R08572, EC 2.7.1.165). Catalysed by glycerate 2-kinase: G7050_15660.
* Glycerol <=> D-Glyceraldehyde. Glycerol + NADP+ <=> D-Glyceraldehyde + NADPH + H+ (R01041, EC 1.1.1.2). Catalysed by alcohol dehydrogenase (NADP+): G7050_08460, G7050_14260.
